# Protein biosynthesis > translation initiation

Organism: Punica granatum
Source: MapMan bin assignment (PLAZA 5.0)

Protein biosynthesis > translation initiation > Pre-Initiation Complex (PIC) module (37):
PGR004G0056, PGR004G0092, PGR004G1201, PGR004G1585, PGR004G2196, PGR004G2306, PGR004G2724, PGR031G0954, PGR031G1647, PGR031G1833, PGR031G1858, PGR031G2016, PGR031G2727, PGR031G2892, PGR042G0006, PGR042G0252, PGR042G1487, PGR042G1844, PGR042G2561, PGR042G3327, PGR044G0899, PGR044G1387, PGR044G1586, PGR044G1797, PGR044G1890,
PGR044G2637, PGR083G0732, PGR083G1375, PGR083G2054, PGR102G0694, PGR102G1412, PGR119G1052, PGR119G1277, PGR142G0246, PGR142G0786, PGR142G3194, PGR142G3882

Protein biosynthesis > translation initiation > mRNA loading (17):
- PGR004G0442
- PGR004G1741
- PGR042G0727
- PGR042G0844
- PGR042G2236
- PGR042G3340
- PGR044G1916
- PGR044G2335
- PGR083G0159
- PGR102G1200
- PGR102G1765
- PGR102G1816
- PGR102G2370
- PGR119G1839
- PGR119G1892
- PGR142G0697
- PGR142G2903

Protein biosynthesis > translation initiation > eIF2A-eIF5B initiator tRNA carrier complex (3):
PGR122G0003 PGR142G0872 PGR042G3030

Identifier: 17.4
Parent bin: Protein biosynthesis
Child terms with annotated genes: Protein biosynthesis > translation initiation > Pre-Initiation Complex (PIC) module (37); Protein biosynthesis > translation initiation > mRNA loading (17); Protein biosynthesis > translation initiation > eIF2A-eIF5B initiator tRNA carrier complex (3)
